Ectoine biosynthesis in Nitratireductor pacificus pht-3B

Class: Amine and polyamine biosynthesis. Proteins placed by automatic annotation (unreviewed entries).

Sub-pathway: L-ectoine from L-aspartate 4-semialdehyde
Step 1 of 3: diaminobutyrate--2-oxoglutarate transaminase (EC 2.6.1.76). Genes: NA2_11595 (K2MDG1)
  L-2,4-diaminobutanoate + 2-oxoglutarate = L-aspartate 4-semialdehyde + L-glutamate [RHEA:11160]
Step 2 of 3: diaminobutyrate acetyltransferase (EC 2.3.1.178). Genes: ectA (NA2_11600, K2M9L3)
  L-2,4-diaminobutanoate + acetyl-CoA = (2S)-4-acetamido-2-aminobutanoate + CoA + H(+) [RHEA:16901]
Step 3 of 3: ectoine synthase (EC 4.2.1.108). Genes: ectC (NA2_11590, K2LM23)
  (2S)-4-acetamido-2-aminobutanoate = L-ectoine + H2O [RHEA:17281]
